Pathway: Folate transport and metabolism - Rhodoferax koreensis
KEGG pathway rhy04981
Organism: Rhodoferax koreensis (Prokaryotes > Bacteria > Betaproteobacteria > Rhodoferax)
Derived from the reference map by orthology, which does not show that the pathway is active here.
Class: Organismal Systems > Digestive system

Genes:
  RD110_09450: dihydrofolate reductase [K00287; EC 1.5.1.3]
  RD110_00770: 5-methyltetrahydrofolate--homocysteine methyltransferase [K00548; EC 2.1.1.13]
  RD110_00890: methionine synthase [K00548; EC 2.1.1.13]
  RD110_09455: thymidylate synthase [K00560; EC 2.1.1.45]
  glyA (RD110_18945): serine hydroxymethyltransferase [K00600; EC 2.1.2.1]
  RD110_06490: 5-formyltetrahydrofolate cyclo-ligase [K01934; EC 6.3.3.2]
